A KEGG organism pathway
Organism: Micropruina glycogenica (Prokaryotes > Bacteria > Actinomycetota > Micropruina)
Genes are placed on KEGG's reference pathway by orthology. The organism may not use every step.

[Genes]
  secY (MPLG2_2131): preprotein translocase subunit [K03076]
  MPLG2_0394: Protein translocase subunit SecE (fragment) [K03073]
  MPLG2_2053: Preprotein translocase subunit SecG (TC 3.A.5.1.1) [K03075]
  secD (MPLG2_1479): Protein translocase subunit SecD [K03072]
  secF (MPLG2_1478): Protein translocase subunit SecF [K03074]
  yajC (MPLG2_1480): Preprotein translocase subunit YajC [K03210]
  MPLG2_3135: Membrane protein insertase YidC [K03217]
  secA (MPLG2_1253): translocase binding subunit (ATPase) [K03070; EC 7.4.2.8]
  ffh (MPLG2_1892): signal recognition particle-like (SRP) GTPase [K03106; EC 3.6.5.4]
  MPLG2_MISCRNA40: Bacteria_small_SRP [K01983]
  ftsY (MPLG2_1896): Signal recognition particle receptor FtsY [K03110]
  MPLG2_1334: Sec-independent protein translocase protein TatA (fragment) [K03116]
  MPLG2_1726: protein of unknown function [K03116]
  MPLG2_2530: MttA/family protein [K03117]
  tatC (MPLG2_1725): Sec-independent protein translocase protein TatC [K03118]
  MPLG2_1873: Signal peptidase I [K03100; EC 3.4.21.89]
  lspA (MPLG2_2090): Lipoprotein signal peptidase [K03101; EC 3.4.23.36]

The pathway described above: Protein export - Micropruina glycogenica
KEGG pathway mgg03060
Class: Genetic Information Processing > Folding, sorting and degradation
